Gins4
Organism: Mus musculus (translated from human by orthology)
Identifier: Q99LZ3
Protein name: DNA replication complex GINS protein SLD5

Regulation collected from pathway and interaction resources:
1. Ar (Androgen receptor) regulates transcription of Gins4 [HTRIdb; PMID 20610535]
2. Foxp3 (Forkhead box protein P3) regulates transcription of Gins4 [HTRIdb; PMID 20554955]
3. Binding partners, no direction known: Cdc45 [DIP, HINT; PMID 19805216, 22374673, 32453425, 33961781, 34694004, 34700328, 37506699]; Gins1 [HINT, IntAct; PMID 17417653, 17545466, 17652513, 21705323, 27592030, 32453425, 33961781, 34694004, 34700328, 37506699, 38413589]; Gins2 [HINT, HPRD, HuRI, IntAct, SPIKE; PMID 17417653, 17545466, 17652513, 21705323, 32453425, 33961781, 34694004, 34700328, 37506699, 38413589, 16189514, 25416956, 31515488, 32296183]; Sik1 [HINT, IntAct; PMID 27592030, 32707033, 33961781, 32296183]